# Solute transport > carrier-mediated transport > MFS superfamily > small solute transporter (BT1)

Organism: Physcomitrium patens
Source: MapMan bin assignment (PLAZA 5.0)

Genes assigned to this bin (9):
- LOC112272804 (folate-biopterin transporter 1, chloroplastic)
- LOC112274129 (putative folate-biopterin transporter 7)
- LOC112275275 (folate-biopterin transporter 1, chloroplastic)
- LOC112277587 (putative folate-biopterin transporter 2)
- LOC112284236 (putative folate-biopterin transporter 7)
- LOC112286584 (putative folate-biopterin transporter 7)
- LOC112287663 (folate-biopterin transporter 1, chloroplastic)
- LOC112295162 (putative folate-biopterin transporter 7)
- Pp3c2_11310

Identifier: 24.2.2.5
Parent bin: Solute transport > carrier-mediated transport > MFS superfamily
